A KEGG organism pathway
Organism: Stutzerimonas decontaminans (Prokaryotes > Bacteria > other Gammaproteobacteria > Stutzerimonas)
Projected from a reference pathway through KEGG orthologs, so not all of it need apply to this organism.

Reaction sequence 1 (genes listed for only part of it)
1. L-Leucine <=> 4-Methyl-2-oxopentanoate. L-Leucine + 2-Oxoglutarate <=> 4-Methyl-2-oxopentanoate + L-Glutamate (R01090, EC 2.6.1.42). Catalysed by branched-chain amino acid aminotransferase: UIB01_02000.
2. 4-Methyl-2-oxopentanoate + Enzyme N6-(lipoyl)lysine => [Dihydrolipoyllysine-residue (2-methylpropanoyl)transferase] S-(3-methylbutanoyl)dihydrolipoyllysine. Reaction R07601 then R07602. No gene is listed for this step.
3. [Dihydrolipoyllysine-residue (2-methylpropanoyl)transferase] S-(3-methylbutanoyl)dihydrolipoyllysine => 3-Methylbutanoyl-CoA + Enzyme N6-(dihydrolipoyl)lysine. Reaction R04097. No gene is listed for this step.
4. Enzyme N6-(dihydrolipoyl)lysine => Enzyme N6-(lipoyl)lysine. Enzyme N6-(dihydrolipoyl)lysine + NAD+ <=> Enzyme N6-(lipoyl)lysine + NADH + H+ (R07618, EC 1.8.1.4). Catalysed by dihydrolipoyl dehydrogenase: UIB01_12650.
5. From the product of step 3: 3-Methylbutanoyl-CoA => 3-Methylcrotonyl-CoA. 3-Methylbutanoyl-CoA + FAD <=> 3-Methylcrotonyl-CoA + FADH2 (R04095, EC 1.3.8.4, 1.3.8.7). Catalysed by acyl-CoA dehydrogenase: UIB01_03500, UIB01_11005, UIB01_13500; isovaleryl-CoA dehydrogenase: UIB01_16560, UIB01_21080.
6. 3-Methylcrotonyl-CoA => 3-Methylglutaconyl-CoA. ATP + 3-Methylcrotonyl-CoA + HCO3- <=> ADP + Orthophosphate + 3-Methylglutaconyl-CoA (R04138, EC 6.4.1.4). Catalysed by 3-methylcrotonyl-CoA carboxylase alpha subunit: UIB01_16575; 3-methylcrotonyl-CoA carboxylase beta subunit: UIB01_16565.
7. 3-Methylglutaconyl-CoA <=> (S)-3-Hydroxy-3-methylglutaryl-CoA. (S)-3-Hydroxy-3-methylglutaryl-CoA <=> 3-Methylglutaconyl-CoA + H2O (R02085, EC 4.2.1.18). Catalysed by methylglutaconyl-CoA hydratase: UIB01_16570.
8. (S)-3-Hydroxy-3-methylglutaryl-CoA => Acetoacetate. (S)-3-Hydroxy-3-methylglutaryl-CoA <=> Acetyl-CoA + Acetoacetate (R01360, EC 4.1.3.4). Catalysed by hydroxymethylglutaryl-CoA lyase: UIB01_13465, UIB01_16580.

Further reactions
- L-Leucine <=> 4-Methyl-2-oxopentanoate. L-Leucine + H2O + NAD+ <=> 4-Methyl-2-oxopentanoate + Ammonia + NADH + H+ (R01088, EC 1.4.1.9). Catalysed by leucine dehydrogenase: UIB01_03750.
- (S)-2-Methylbutanoyl-CoA => 2-Methylbut-2-enoyl-CoA. (S)-2-Methylbutanoyl-CoA + Acceptor <=> 2-Methylbut-2-enoyl-CoA + Reduced acceptor (R03172, EC 1.3.8.1, 1.3.8.7). Catalysed by butyryl-CoA dehydrogenase: UIB01_12420; acyl-CoA dehydrogenase: UIB01_03500, UIB01_11005, UIB01_13500.
- 2-Methylbut-2-enoyl-CoA => (2S,3S)-3-Hydroxy-2-methylbutanoyl-CoA. (2S,3S)-3-Hydroxy-2-methylbutanoyl-CoA <=> 2-Methylbut-2-enoyl-CoA + H2O (R04204, EC 4.2.1.17). Catalysed by enoyl-CoA hydratase: UIB01_12385; 3-hydroxyacyl-CoA dehydrogenase / enoyl-CoA hydratase / 3-hydroxybutyryl-CoA epimerase / enoyl-CoA isomerase: fadB (UIB01_13425).
- (2S,3S)-3-Hydroxy-2-methylbutanoyl-CoA <=> 2-Methylacetoacetyl-CoA. (2S,3S)-3-Hydroxy-2-methylbutanoyl-CoA + NAD+ <=> 2-Methylacetoacetyl-CoA + NADH + H+ (R04203, EC 1.1.1.35). Catalysed by 3-hydroxyacyl-CoA dehydrogenase / enoyl-CoA hydratase / 3-hydroxybutyryl-CoA epimerase / enoyl-CoA isomerase: fadB.
- 2-Methylacetoacetyl-CoA => Propanoyl-CoA + Acetyl-CoA. Propanoyl-CoA + Acetyl-CoA <=> CoA + 2-Methylacetoacetyl-CoA (R00927, EC 2.3.1.16). Catalysed by acetyl-CoA acyltransferase: UIB01_08695, fadA (UIB01_13420).
- Acetyl-CoA <=> Acetoacetyl-CoA. 2 Acetyl-CoA <=> CoA + Acetoacetyl-CoA (R00238, EC 2.3.1.16, 2.3.1.9). Catalysed by acetyl-CoA C-acetyltransferase: UIB01_12425, UIB01_12570, UIB01_16595, UIB01_20550; acetyl-CoA acyltransferase: UIB01_08695, fadA.
- 2-Methylpropanoyl-CoA => 2-Methylprop-2-enoyl-CoA. 2-Methylpropanoyl-CoA + Acceptor <=> 2-Methylprop-2-enoyl-CoA + Reduced acceptor (R02661, EC 1.3.8.1, 1.3.8.7). Catalysed by butyryl-CoA dehydrogenase: UIB01_12420; acyl-CoA dehydrogenase: UIB01_03500, UIB01_11005, UIB01_13500.
- 2-Methylprop-2-enoyl-CoA => (S)-3-Hydroxyisobutyryl-CoA. 2-Methylprop-2-enoyl-CoA + H2O <=> (S)-3-Hydroxyisobutyryl-CoA (R04224, EC 4.2.1.17). Catalysed by enoyl-CoA hydratase: UIB01_12385; 3-hydroxyacyl-CoA dehydrogenase / enoyl-CoA hydratase / 3-hydroxybutyryl-CoA epimerase / enoyl-CoA isomerase: fadB.
- (S)-3-Hydroxyisobutyrate <=> (S)-Methylmalonate semialdehyde. (S)-3-Hydroxyisobutyrate + NAD+ <=> (S)-Methylmalonate semialdehyde + NADH + H+ (R05066, EC 1.1.1.31). Catalysed by 3-hydroxyisobutyrate dehydrogenase: UIB01_12390.
- 3-Methylcrotonyl-CoA <=> 3-Hydroxyisovaleryl-CoA. 3-Hydroxyisovaleryl-CoA <=> 3-Methylcrotonyl-CoA + H2O (R04137, EC 4.2.1.17). Catalysed by enoyl-CoA hydratase: UIB01_12385; 3-hydroxyacyl-CoA dehydrogenase / enoyl-CoA hydratase / 3-hydroxybutyryl-CoA epimerase / enoyl-CoA isomerase: fadB.
- Acetoacetate <=> Acetoacetyl-CoA. Succinyl-CoA + Acetoacetate <=> Succinate + Acetoacetyl-CoA (R00410, EC 2.8.3.5). Catalysed by 3-oxoacid CoA-transferase subunit A: UIB01_16585; 3-oxoacid CoA-transferase subunit B: UIB01_16590.
- L-Valine <=> 3-Methyl-2-oxobutanoic acid. L-Valine + 2-Oxoglutarate <=> 3-Methyl-2-oxobutanoic acid + L-Glutamate (R01214, EC 2.6.1.42). Catalysed by branched-chain amino acid aminotransferase: UIB01_02000.
- L-Valine <=> 3-Methyl-2-oxobutanoic acid. L-Valine + H2O + NAD+ <=> 3-Methyl-2-oxobutanoic acid + Ammonia + NADH + H+ (R01434, EC 1.4.1.9). Catalysed by leucine dehydrogenase: UIB01_03750.
- 2-Methyl-3-oxopropanoate => Propanoyl-CoA. 2-Methyl-3-oxopropanoate + CoA + NAD+ <=> Propanoyl-CoA + CO2 + NADH + H+ (R00922, EC 1.2.1.27). Catalysed by malonate-semialdehyde dehydrogenase (acetylating) / methylmalonate-semialdehyde dehydrogenase: UIB01_12380, UIB01_19135.
- L-Isoleucine <=> (S)-3-Methyl-2-oxopentanoic acid. L-Isoleucine + 2-Oxoglutarate <=> (S)-3-Methyl-2-oxopentanoic acid + L-Glutamate (R02199, EC 2.6.1.42). Catalysed by branched-chain amino acid aminotransferase: UIB01_02000.
- L-3-Aminoisobutanoate <=> (S)-Methylmalonate semialdehyde. L-Alanine + (S)-Methylmalonate semialdehyde <=> Pyruvate + L-3-Aminoisobutanoate (R04187, EC 2.6.1.18). Catalysed by beta-alanine--pyruvate transaminase: UIB01_21890.

This pathway is Valine, leucine and isoleucine degradation - Stutzerimonas decontaminans.
KEGG pathway pstu00280
Class: Metabolism > Amino acid metabolism
